phenolic malonylglucosides biosynthesis

Organism: Triticum urartu
Source: WheataCyc enzyme list, placed on PMN pathways by enzyme name (computationally predicted pathway/genome database)

Steps:
1. 2-naphthol + UDP-α-D-glucose => 2-naphthol glucoside + UDP + H+ (EC 2.4.1.35; RXN-12696)
   no enzyme is linked to this step in the database
2. 2-naphthol glucoside + malonyl-CoA => 2-naphthol 6'-O-malonylglucoside + coenzyme A (EC 2.3.1; RXN-12695)
   enzyme: 2-naphthol glucoside glucoside 6'-O malonyltransferase, encoded by TuG1812G0200005705.01, TuG1812G0200005707.01, TuG1812G0200005708.01, TuG1812G0600001435.01, TuG1812S0001839700.01, TuG1812G0400000023.01
3. 1-naphthol + UDP-α-D-glucose => 1-naphthol glucoside + UDP + H+ (EC 2.4.1.35; RXN-12698)
   no enzyme is linked to this step in the database
4. 1-naphthol glucoside + malonyl-CoA => 1-naphthol 6'-O-malonylglucoside + coenzyme A (EC 2.3.1; RXN-12697)
   enzyme: 1-naphthol glucoside glucoside 6'-O malonyltransferase, encoded by TuG1812G0200005705.01, TuG1812G0200005707.01, TuG1812G0200005708.01, TuG1812G0600001435.01, TuG1812S0001839700.01, TuG1812G0400000023.01
5. 4-methylumbelliferyl glucoside + malonyl-CoA => 4-methylumbelliferone 6'-O-malonylglucoside + coenzyme A (EC 2.3.1; RXN-12699)
   enzyme: 4-methylumbelliferyl glucoside 6'-O malonyltransferase, encoded by TuG1812G0200005705.01, TuG1812G0200005707.01, TuG1812G0200005708.01, TuG1812G0600001435.01, TuG1812S0001839700.01, TuG1812G0400000023.01

Genes (6): TuG1812G0200005705.01, TuG1812G0200005707.01, TuG1812G0200005708.01, TuG1812G0600001435.01, TuG1812S0001839700.01, TuG1812G0400000023.01

Identifier: PWY-6930
Pathway class: Aromatic Compound Biosynthesis; Metabolic Clusters
Evidence in the reference record: experimental
References: PMID 15860007, 20626660

Summary (from the reference record of this pathway):
General Background Plants must confront many different dangerous xenobiotic compounds in their environments. Often, plant enzymes modify these compounds to change their reactivity and/or subcellular localization in order to render them less toxic [PMID 20626660]. Glycosylation, glutathione conjugation, sulfonylation, and other modifications have been observed in many plant species and their role in detoxification has been compared to xenobiotic modifications that take place in the liver [PMID 7894495]. Sometimes, multiple modifications may be introduced sequentially, such as the glycosylation followed by malonylation depicted in this pathway [PMID 6303788, 1832837, 20626660, 11598135]. About This Pathway Naphthols are phenolic xenobiotic compounds that may be encountered in the soil by plants. Studies on tobacco cultured cells indicate that naphthols are harmful. Not surprisingly, tobacco, as well as several other plant species, including Arabidopsis thaliana, Medicago truncatula, and Oryza sativa (rice) modify naphthols forming compounds such as 2-naphthol 6'-O-malonylglucoside [PMID 15860007, 20626660]. In this pathway, glucosyl moieties are first introduced by glucosyltransferases. When plants are grown in liquid media, glucosylated naphthols are excreted into the solution by some plant species, including Arabidopsis and tobacco [PMID 20626660]. However, malonyltransferases, such as two enzymes identified in Arabidopsis (PMaT1 and PMaT2) and one in tobacco can further modify the glucosylated naphthols to produce malonylated glucosides. In contrast to the glucosides, these doubly modified compounds appear to be retained within plants, presumably within the vacuole [PMID 20626660]. The compounds present in this pathway represent a subset of the products that can be formed by PMaT1 and PMaT2 in vitro. Further work will be required to understand the biologically relevant substrates of these enzymes and to gain a better understanding of how both glycosylation and subsequent malonylation of compounds contribute to plant defense against both xenobiotics and endogenously produced harmful compounds [PMID 20626660].
